# Secondary metabolism > phenolics > p-coumaroyl-CoA biosynthesis > p-coumarate:CoA ligase (4CL)

Organism: Trifolium pratense
Source: MapMan bin assignment (PLAZA 5.0)

Genes assigned to this bin (3):
- TPR.G37908
- TPR.G5424
- TPR.G38784

Identifier: 9.2.1.3
Parent bin: Secondary metabolism > phenolics > p-coumaroyl-CoA biosynthesis
